A KEGG organism pathway
Organism: Bacillus toyonensis (Prokaryotes > Bacteria > Bacilli > Bacillus)
Projected from a reference pathway through KEGG orthologs, so not all of it need apply to this organism.

Reaction sequence 1:
(1) L-Aspartate => 4-Phospho-L-aspartate. ATP + L-Aspartate <=> ADP + 4-Phospho-L-aspartate (R00480, EC 2.7.2.4). Catalysed by aspartate kinase: Btoyo_1035, Btoyo_4380.
(2) 4-Phospho-L-aspartate => L-Aspartate 4-semialdehyde. L-Aspartate 4-semialdehyde + Orthophosphate + NADP+ <=> 4-Phospho-L-aspartate + NADPH + H+ (R02291, EC 1.2.1.11). Catalysed by aspartate-semialdehyde dehydrogenase: Btoyo_1036.
(3) L-Aspartate 4-semialdehyde => (2S,4S)-4-Hydroxy-2,3,4,5-tetrahydrodipicolinate. L-Aspartate 4-semialdehyde + Pyruvate <=> (2S,4S)-4-Hydroxy-2,3,4,5-tetrahydrodipicolinate + H2O (R10147, EC 4.3.3.7). Catalysed by 4-hydroxy-tetrahydrodipicolinate synthase: Btoyo_0117, Btoyo_1034.
(4) (2S,4S)-4-Hydroxy-2,3,4,5-tetrahydrodipicolinate => 2,3,4,5-Tetrahydrodipicolinate. 2,3,4,5-Tetrahydrodipicolinate + NAD+ + H2O <=> (2S,4S)-4-Hydroxy-2,3,4,5-tetrahydrodipicolinate + NADH + H+ (R04198, EC 1.17.1.8). Catalysed by 4-hydroxy-tetrahydrodipicolinate reductase: Btoyo_4170. Alternatively: 2,3,4,5-Tetrahydrodipicolinate + NADP+ + H2O <=> (2S,4S)-4-Hydroxy-2,3,4,5-tetrahydrodipicolinate + NADPH + H+ (R04199, EC 1.17.1.8). Catalysed by 4-hydroxy-tetrahydrodipicolinate reductase: Btoyo_4170.
(5) 2,3,4,5-Tetrahydrodipicolinate => N-Acetyl-L-2-amino-6-oxopimelate. 2,3,4,5-Tetrahydrodipicolinate + Acetyl-CoA + H2O <=> N-Acetyl-L-2-amino-6-oxopimelate + CoA (R04364, EC 2.3.1.89). Catalysed by tetrahydrodipicolinate N-acetyltransferase: Btoyo_1225.
(6) N-Acetyl-L-2-amino-6-oxopimelate => N6-Acetyl-LL-2,6-diaminoheptanedioate. N6-Acetyl-LL-2,6-diaminoheptanedioate + 2-Oxoglutarate <=> N-Acetyl-L-2-amino-6-oxopimelate + L-Glutamate (R04467, EC 2.6.1.-). Catalysed by aminotransferase: Btoyo_1252.
(7) N6-Acetyl-LL-2,6-diaminoheptanedioate <=> LL-2,6-Diaminoheptanedioate. N6-Acetyl-LL-2,6-diaminoheptanedioate + H2O <=> Acetate + LL-2,6-Diaminoheptanedioate (R02733, EC 3.5.1.47). Catalysed by N-acetyldiaminopimelate deacetylase: Btoyo_1224.
(8) LL-2,6-Diaminoheptanedioate <=> meso-2,6-Diaminoheptanedioate (R02735, EC 5.1.1.7). Catalysed by diaminopimelate epimerase: Btoyo_2180.
(9) meso-2,6-Diaminoheptanedioate => L-Lysine. meso-2,6-Diaminoheptanedioate <=> L-Lysine + CO2 (R00451, EC 4.1.1.20). Catalysed by diaminopimelate decarboxylase: Btoyo_4061.

Reaction sequence 2 (genes listed for only part of it):
(1) L-Aspartate => 4-Phospho-L-aspartate. Reaction R00480 (Btoyo_1035, Btoyo_4380), as in step 1 of reaction sequence 1.
(2) 4-Phospho-L-aspartate => L-Aspartate 4-semialdehyde. Reaction R02291 (Btoyo_1036), as in step 2 of reaction sequence 1.
(3) L-Aspartate 4-semialdehyde => (2S,4S)-4-Hydroxy-2,3,4,5-tetrahydrodipicolinate. Reaction R10147 (Btoyo_0117, Btoyo_1034), as in step 3 of reaction sequence 1.
(4) (2S,4S)-4-Hydroxy-2,3,4,5-tetrahydrodipicolinate => 2,3,4,5-Tetrahydrodipicolinate. Reaction R04198 (Btoyo_4170), as in step 4 of reaction sequence 1. Alternatively: Reaction R04199 (Btoyo_4170), as in step 4 of reaction sequence 1.
(5) 2,3,4,5-Tetrahydrodipicolinate => N-Succinyl-2-L-amino-6-oxoheptanedioate. Reaction R04365. No gene is listed for this step.
(6) N-Succinyl-2-L-amino-6-oxoheptanedioate <=> N-Succinyl-LL-2,6-diaminoheptanedioate. N-Succinyl-LL-2,6-diaminoheptanedioate + 2-Oxoglutarate <=> N-Succinyl-2-L-amino-6-oxoheptanedioate + L-Glutamate (R04475, EC 2.6.1.17). Catalysed by acetylornithine/N-succinyldiaminopimelate aminotransferase: Btoyo_0301, Btoyo_1374.
(7) N-Succinyl-LL-2,6-diaminoheptanedioate => LL-2,6-Diaminoheptanedioate. N-Succinyl-LL-2,6-diaminoheptanedioate + H2O <=> Succinate + LL-2,6-Diaminoheptanedioate (R02734, EC 3.5.1.18). Catalysed by succinyl-diaminopimelate desuccinylase: Btoyo_1942.
(8) LL-2,6-Diaminoheptanedioate <=> meso-2,6-Diaminoheptanedioate. Reaction R02735 (Btoyo_2180), as in step 8 of reaction sequence 1.
(9) meso-2,6-Diaminoheptanedioate => L-Lysine. Reaction R00451 (Btoyo_4061), as in step 9 of reaction sequence 1.

Further reactions:
- 2,3,4,5-Tetrahydrodipicolinate <=> LL-2,6-Diaminoheptanedioate. LL-2,6-Diaminoheptanedioate + 2-Oxoglutarate <=> 2,3,4,5-Tetrahydrodipicolinate + L-Glutamate + H2O (R07613, EC 2.6.1.83). Catalysed by LL-diaminopimelate aminotransferase: Btoyo_0184.
- meso-2,6-Diaminoheptanedioate => UDP-N-acetylmuramoyl-L-alanyl-gamma-D-glutamyl-meso-2,6-diaminopimelate. ATP + UDP-N-acetylmuramoyl-L-alanyl-D-glutamate + meso-2,6-Diaminoheptanedioate <=> ADP + Orthophosphate + UDP-N-acetylmuramoyl-L-alanyl-gamma-D-glutamyl-meso-2,6-diaminopimelate (R02788, EC 6.3.2.13). Catalysed by UDP-N-acetylmuramoyl-L-alanyl-D-glutamate--2,6-diaminopimelate ligase: Btoyo_1159.
- UDP-N-acetylmuramoyl-L-alanyl-gamma-D-glutamyl-meso-2,6-diaminopimelate => UDP-N-acetylmuramoyl-L-alanyl-D-glutamyl-6-carboxy-L-lysyl-D-alanyl-D-alanine. ATP + UDP-N-acetylmuramoyl-L-alanyl-gamma-D-glutamyl-meso-2,6-diaminopimelate + D-Alanyl-D-alanine <=> ADP + Orthophosphate + UDP-N-acetylmuramoyl-L-alanyl-D-glutamyl-6-carboxy-L-lysyl-D-alanyl-D-alanine (R04617, EC 6.3.2.10). Catalysed by UDP-N-acetylmuramoyl-tripeptide--D-alanyl-D-alanine ligase: Btoyo_2932.
- L-Homoserine <=> L-Aspartate 4-semialdehyde. L-Homoserine + NAD+ <=> L-Aspartate 4-semialdehyde + NADH + H+ (R01773, EC 1.1.1.3). Catalysed by homoserine dehydrogenase: Btoyo_2600, Btoyo_4539.
- L-Homoserine <=> L-Aspartate 4-semialdehyde. L-Homoserine + NADP+ <=> L-Aspartate 4-semialdehyde + NADPH + H+ (R01775, EC 1.1.1.3). Catalysed by homoserine dehydrogenase: Btoyo_2600, Btoyo_4539.

The pathway described above: Lysine biosynthesis - Bacillus toyonensis
KEGG pathway bty00300
Class: Metabolism > Amino acid metabolism

Modules complete in this genome:
- Lysine biosynthesis, DAP aminotransferase pathway, aspartate => lysine (M00527)
- Lysine biosynthesis, acetyl-DAP pathway, aspartate => lysine (M00525)
